DTDP-L-rhamnose biosynthesis in Nocardiopsis flavescens

Class: Carbohydrate biosynthesis. Proteins placed by automatic annotation (unreviewed entries).

Other members. Genes: SAMN05421803_10144 (A0A1M6AMK5), SAMN05421803_1155 (A0A1M6QCF2)
